Organism: Fusarium heterosporum. Proteins placed by automatic annotation (unreviewed entries).

Member: thymidylate synthase (EC 2.1.1.45). Genes: FHETE_8661 (A0A8H5T1B5)
  dUMP + (6R)-5,10-methylene-5,6,7,8-tetrahydrofolate = 7,8-dihydrofolate + dTMP [RHEA:12104]

Pathway: dTTP biosynthesis (pyrimidine metabolism) in Fusarium heterosporum.
